L-proline degradation into L-glutamate in Arcticibacter tournemirensis

Class: Amino-acid degradation. Proteins placed by automatic annotation (unreviewed entries).

Sub-pathway: L-glutamate from L-proline
Step 2 of 2: L-glutamate gamma-semialdehyde dehydrogenase (EC 1.2.1.88). Genes: pruA (F1649_11525, A0A5M9HBG6)
  L-glutamate 5-semialdehyde + NAD(+) + H2O = L-glutamate + NADH + 2 H(+) [RHEA:30235]
